One subsystem of Chlorella Ohadii GEM (fayazsoleymani/c_ohadii_GEM), a genome-scale metabolic model of Chlorella ohadii: 9 reactions and 21 genes.

- succinate + ETR-Quinones -> fumarate + ETR-Quinols in the mitochondrion. succinate dehydrogenase (quinone) (EC 1.3.5.1), encoded by KAI7835908.1.
- H2O + fumarate -> (S)-malate in the mitochondrion. fumarase;fumarase B;fumarate hydratase;fumarase C;fumarase A (EC 4.2.1.2), encoded by KAI7836418.1.
- (S)-malate + NAD+ -> oxaloacetate + H+ + NADH in the mitochondrion. malate dehydrogenase;malate dehydrogenase (NAD-linked);malate dehydrogenase (NAD) (EC 1.1.1.37), encoded by (KAI7836254.1 and KAI7845353.1) or KAI7836927.1 or KAI7845195.1.
- oxaloacetate + H2O + acetyl-CoA -> citrate + H+ + CoA in the mitochondrion. citrate synthase (EC 2.3.3.3, 2.3.3.16, 2.3.3.1), encoded by KAI7838690.1 or KAI7839387.1 or KAI7837259.1 or KAI7838692.1 or KAI7838041.1 or KAI7838691.1.
- citrate -> H2O + cis-Aconitate in the mitochondrion. citrate dehydratase;aconitase;aconitate hydratase;citrate hydro-lyase;citrate hydro-lyase (cis-aconitate-forming);Cytoplasmic aconitate hydratase, encoded by KAI7840319.1. Closed in the default model.
- H2O + cis-Aconitate -> D-threo-isocitrate in the mitochondrion. D-threo-isocitrate hydro-lyase (cis-aconitate-forming);aconitate hydratase;aconitase, encoded by KAI7840319.1. Closed in the default model.
- ATP + CoA + succinate -> ADP + phosphate + succinyl-CoA in the mitochondrion. succinyl-CoA synthetase;succinyl-CoA ligase;succinate-CoA ligase;succinyl-CoA synthetase (ADP-forming);Succinyl-CoA ligase (EC 6.2.1.5), encoded by KAI7836378.1 and KAI7836379.1 and KAI7839672.1.
- NADP+ + D-threo-Isocitric acid -> 2-oxoglutarate + CO2 + NADPH in the cytoplasm. NADP+-dependent isocitrate dehydrogenase;NADP-dependent isocitrate dehydrogenase (EC 1.1.1.42), encoded by KAI7835418.1. Closed in the default model.
- 2-oxoglutarate + CoA + NAD+ -> CO2 + NADH + succinyl-CoA in the cytoplasm. dihydrolipoamide dehydrogenase;2-oxoglutarate dehydrogenase;2-ketoglutarate dehydrogenase system (EC 1.2.1.105), encoded by (KAI7839906.1 and KAI7843659.1 and KAI7843660.1) or KAI7838140.1.

Genes: KAI7838690.1, KAI7839387.1, KAI7837259.1, KAI7838692.1, KAI7838041.1, KAI7838691.1, KAI7839906.1, KAI7843659.1, KAI7843660.1, KAI7838140.1, KAI7835908.1, KAI7836254.1, KAI7845353.1, KAI7836927.1, KAI7845195.1, KAI7836378.1, KAI7836379.1, KAI7839672.1, KAI7836418.1, KAI7835418.1, KAI7840319.1

Subsystem: TCA cycle I (prokaryotic)